Organism: Heliornis fulica. Proteins placed by automatic annotation (unreviewed entries).

Sub-pathway: XMP from IMP
Step 1 of 1: IMP dehydrogenase (EC 1.1.1.205). Genes: Impdh2 (HELFUL_R10220, A0A7L2AMJ3)
  IMP + NAD(+) + H2O = XMP + NADH + H(+) [RHEA:11708]

Pathway: XMP biosynthesis via de novo pathway (purine metabolism) in Heliornis fulica.
